A KEGG organism pathway
Organism: Corynebacterium terpenotabidum (Prokaryotes > Bacteria > Actinomycetota > Corynebacterium)
Derived from the reference map by orthology, which does not show that the pathway is active here.

Genes:
* A606_07415: UDP-phosphate alpha-N-acetylglucosaminyltransferase [K02851; EC 2.7.8.33, 2.7.8.35]

This pathway is O-Antigen repeat unit biosynthesis - Corynebacterium terpenotabidum.
KEGG pathway cter00542
Class: Metabolism > Glycan biosynthesis and metabolism

O-antigen is a repetitive glycan polymer synthesized as the most variable part in the lipopolysaccharide (LPS) biosynthesis (map00541). Structural diversity of O-antigen repeat units results from genetic diversity as summarized here for completely sequenced Escherichia coli genomes, many of which are for pathogenic strains.
